Organism: Ophiocordyceps camponoti-rufipedis. Proteins placed by automatic annotation (unreviewed entries).

Sub-pathway: GMP from XMP (L-Gln route)
Step 1 of 1: GMP synthase (glutamine-hydrolyzing) (EC 6.3.5.2). Genes: CDD80_2944 (A0A2C5XJG7)
  XMP + L-glutamine + ATP + H2O = GMP + L-glutamate + AMP + diphosphate + 2 H(+) [RHEA:11680]

Pathway: GMP biosynthesis (purine metabolism) in Ophiocordyceps camponoti-rufipedis.
